Glutamate metabolism in Idiomarina planktonica CGMCC 1 12458
Subsystem of EMBL GEMs Idiomarina planktonica CGMCC 1 12458, a genome-scale metabolic model of Idiomarina planktonica CGMCC 1 12458. It holds 7 reactions and 9 genes.
The model file names no subsystems; reactions are grouped by the subsystem or pathway that their identifiers have in BiGG, VMH, KEGG or MetaCyc, so a group may be only a fragment of its pathway.

- L-Glutamine + H2O -> L-Glutamate + Ammonium in the periplasm. Glutaminase (EC 6.3.5.5), encoded by WP_086434376.1.
- ATP + L-Glutamate + Ammonium -> ADP + L-Glutamine + H+ + Phosphate in the cytosol. Glutamine synthetase (EC 6.3.1.2), encoded by WP_086435000.1.
- L-Glutamine + H2O -> L-Glutamate + Ammonium in the cytosol. Glutaminase (EC 6.3.5.5), encoded by WP_086433558.1 or WP_086434896.1.
- L-Glutamate + H+ -> 4-Aminobutanoate + CO2 in the cytosol. Glutamate Decarboxylase (EC 4.1.1.15), encoded by WP_086435422.1.
- L-Glutamate + H2O + Nicotinamide adenine dinucleotide -> 2-Oxoglutarate + H+ + Nicotinamide adenine dinucleotide - reduced + Ammonium in the cytosol. Glutamate dehydrogenase  NAD (EC 1.4.1.4), encoded by WP_086434422.1.
- L-Glutamate + H2O + Nicotinamide adenine dinucleotide phosphate <-> 2-Oxoglutarate + H+ + Nicotinamide adenine dinucleotide phosphate - reduced + Ammonium in the cytosol. Glutamate dehydrogenase (NADP) (EC 1.4.1.4), encoded by WP_086434683.1.
- 2-Oxoglutarate + L-Glutamine + H+ + Nicotinamide adenine dinucleotide phosphate - reduced -> 2 L-Glutamate + Nicotinamide adenine dinucleotide phosphate in the cytosol. Glutamate synthase (NADPH) (EC 1.4.1.13), encoded by WP_086433914.1 and WP_086433915.1.